Protein biosynthesis > ribosome biogenesis > large ribosomal subunit (LSU) > LSU proteome > component uL2
Manihot esculenta, MapMan bin assignment (MapMan store resource 540)

Identifier: 17.1.2.1.2
Parent bin: Protein biosynthesis > ribosome biogenesis > large ribosomal subunit (LSU) > LSU proteome

Genes assigned to this bin (4):
- LOC110625298 (60S ribosomal protein L8)
- manes.03g108100
- manes.s063000
- manes.s099500
